Pathway: Alanine, aspartate and glutamate metabolism - Staphylococcus saccharolyticus
KEGG pathway ssac00250
Organism: Staphylococcus saccharolyticus (Prokaryotes > Bacteria > Bacilli > Staphylococcus)
The steps and any description are KEGG's general ones. This genome's genes are matched to them by orthology.
Class: Metabolism > Amino acid metabolism

[Reactions]
- L-Glutamate <=> Ammonia + 2-Oxoglutarate. L-Glutamate + NAD+ + H2O <=> 2-Oxoglutarate + Ammonia + NADH + H+ (R00243, EC 1.4.1.2). Catalysed by glutamate dehydrogenase: I6I31_07095.
- L-Glutamate => L-Glutamine. ATP + L-Glutamate + Ammonia <=> ADP + Orthophosphate + L-Glutamine (R00253, EC 6.3.1.2). Catalysed by glutamine synthetase: glnA (I6I31_08655).
- L-Glutamine => Ammonia + L-Glutamate. L-Glutamine + H2O <=> L-Glutamate + Ammonia (R00256, EC 3.5.1.2, 6.3.5.5). Catalysed by carbamoyl-phosphate synthase large subunit: carB (I6I31_08125); carbamoyl-phosphate synthase small subunit: carA (I6I31_08120); phosphoribosylformylglycinamidine synthase subunit PurQ / glutaminase: purQ (I6I31_07570).
- L-Glutamine => Carbamoyl phosphate. 2 ATP + L-Glutamine + HCO3- + H2O <=> 2 ADP + Orthophosphate + L-Glutamate + Carbamoyl phosphate (R00575, EC 6.3.5.5). Catalysed by carbamoyl-phosphate synthase large subunit: carB; carbamoyl-phosphate synthase small subunit: carA.
- L-Glutamine => D-Glucosamine 6-phosphate. L-Glutamine + D-Fructose 6-phosphate <=> L-Glutamate + D-Glucosamine 6-phosphate (R00768, EC 2.6.1.16). Catalysed by glutamine---fructose-6-phosphate transaminase (isomerizing): glmS (I6I31_00790).
- L-Glutamine => 5-Phosphoribosylamine. 5-Phosphoribosylamine + Diphosphate + L-Glutamate <=> L-Glutamine + 5-Phospho-alpha-D-ribose 1-diphosphate + H2O (R01072, EC 2.4.2.14). Catalysed by amidophosphoribosyltransferase: I6I31_07580.
- Pyruvate => L-Alanine. L-Alanine + NAD+ + H2O <=> Pyruvate + Ammonia + NADH + H+ (R00396, EC 1.4.1.1). Catalysed by alanine dehydrogenase: ald (I6I31_04390), ald (I6I31_10515).
- L-Aspartate => N6-(1,2-Dicarboxyethyl)-AMP. GTP + IMP + L-Aspartate <=> GDP + Orthophosphate + N6-(1,2-Dicarboxyethyl)-AMP (R01135, EC 6.3.4.4). Catalysed by adenylosuccinate synthase: I6I31_04260.
- N6-(1,2-Dicarboxyethyl)-AMP => Fumarate. N6-(1,2-Dicarboxyethyl)-AMP <=> Fumarate + AMP (R01083, EC 4.3.2.2). Catalysed by adenylosuccinate lyase: purB (I6I31_00025).
- L-Aspartate => N-Carbamoyl-L-aspartate. Carbamoyl phosphate + L-Aspartate <=> Orthophosphate + N-Carbamoyl-L-aspartate (R01397, EC 2.1.3.2). Catalysed by aspartate carbamoyltransferase catalytic subunit: I6I31_08110.
- L-Aspartate => N-(L-Arginino)succinate. ATP + L-Citrulline + L-Aspartate <=> AMP + Diphosphate + N-(L-Arginino)succinate (R01954, EC 6.3.4.5). Catalysed by argininosuccinate synthase: I6I31_07110.
- N-(L-Arginino)succinate => Fumarate. N-(L-Arginino)succinate <=> Fumarate + L-Arginine (R01086, EC 4.3.2.1). Catalysed by argininosuccinate lyase: argH (I6I31_07105).
